Folate biosynthesis in Acetivibrio thermocellus ATCC 27405

Genome GCF_000015865.1 (Clostridia); 7 of 9 orthologous groups present.

- FolE, GTP cyclohydrolase I (COG0302; EC 3.5.4.16): CTHE_RS11460 (WP_003513649.1, 187 aa)
  GTP + H2O = 7,8-dihydroneopterin 3'-triphosphate + formate + H(+)
- NIF3, GTP cyclohydrolase II (COG0327; EC 3.5.4.16): CTHE_RS04610 (WP_003517235.1, 368 aa)
  GTP + H2O = 7,8-dihydroneopterin 3'-triphosphate + formate + H(+)
- FolB, Dihydroneopterin aldolase (COG1539; EC 4.1.2.25): CTHE_RS13480 (WP_020457872.1, 122 aa)
  7,8-dihydroneopterin = 6-hydroxymethyl-7,8-dihydropterin + glycolaldehyde
- FolK, 7,8-dihydro-6-hydroxymethylpterin-pyrophosphokinase (COG0801; EC 2.7.6.3): CTHE_RS13485 (WP_003513001.1, 171 aa)
  6-hydroxymethyl-7,8-dihydropterin + ATP = (7,8-dihydropterin-6-yl)methyl diphosphate + AMP + H(+)
- FolP, Dihydropteroate synthase (COG0294; EC 2.5.1.15): CTHE_RS13475 (WP_003513005.1, 393 aa)
  (7,8-dihydropterin-6-yl)methyl diphosphate + 4-aminobenzoate = 7,8-dihydropteroate + diphosphate
- FolC, Folylpolyglutamate synthase/Dihydrofolate synthase (COG0285; EC 6.3.2.12;EC 6.3.2.17): CTHE_RS07190 (WP_003518237.1, 428 aa)
  7,8-dihydropteroate + L-glutamate + ATP = 7,8-dihydrofolate + ADP + phosphate + H(+); (6S)-5,6,7,8-tetrahydrofolyl-(gamma-L-Glu)(n) + L-glutamate + ATP = (6S)-5,6,7,8-tetrahydrofolyl-(gamma-L-Glu)(n+1) + ADP + phosphate + H(+)
- FolA, Dihydrofolate reductase (COG0262; EC 1.5.1.3): CTHE_RS06375 (WP_003518900.1, 167 aa)
  (6S)-5,6,7,8-tetrahydrofolate + NADP(+) = 7,8-dihydrofolate + NADPH + H(+)
Not found in this genome: FolE2 (COG1469), PhoA (COG1785)
